EMBL GEMs Lutibacter flavus DSM 27993: Lysine metabolism
Organism: Lutibacter flavus DSM 27993
16 reactions and 7 genes.
The model file names no subsystems; reactions are grouped by the subsystem or pathway that their identifiers have in BiGG, VMH, KEGG or MetaCyc, so a group may be only a fragment of its pathway.

- L-Lysine + O2 -> CO2 + H+ + H2O + 5-Aminopentanamide in the cytosol. Lysine oxygenase (EC 1.13.12.2), no gene assigned.
- H2O + 5-Aminopentanamide -> 5-Aminopentanoate + Ammonia in the cytosol. APENTAMAH (EC 3.5.1.30), encoded by WP_089378610.1.
- 2-Oxoglutarate + 5-Aminopentanoate <-> L-Glutamate + 5-Oxopentanoate in the cytosol. 5-aminopentanoate:2-oxoglutarate aminotransferase (EC 2.6.1.48), no gene assigned.
- L-Glutamate + 2 Oxoadipate <-> 2-Oxoglutarate + L 2 Aminoadipate in the cytosol. 2 aminoadipate transaminase (EC 2.6.1.39), no gene assigned.
- 2-Oxoglutarate + D-Lysine <-> D-Glutamate + 6-Amino-2-oxohexanoate in the cytosol. D Lysine2 oxoglutarate aminotransferase, no gene assigned.
- 6-Amino-2-oxohexanoate <-> H2O + Delta1-Piperideine-2-carboxylate in the cytosol. PPD2CSPp spontaneous cyclization reaction, no gene assigned.
- H+ + NADPH + Delta1-Piperideine-2-carboxylate -> NADP+ + L-Pipecolate in the cytosol. L PipecolateNADP 2 oxidoreductase (EC 1.5.1.21), no gene assigned.
- O2 + L-Pipecolate -> H+ + Hydrogen peroxide + 2,3,4,5-Tetrahydropyridine-2-carboxylate in the cytosol. L Pipecolateoxygen 1 6 oxidoreductase (EC 1.5.3.7), no gene assigned.
- H+ + H2O + 2,3,4,5-Tetrahydropyridine-2-carboxylate <-> L 2 Aminoadipate 6 semialdehyde in the cytosol. AAPSAS (EC 1.2.1.31, 1.4.1.18), no gene assigned.
- H2O + NAD+ + L 2 Aminoadipate 6 semialdehyde -> 2 H+ + NADH + L 2 Aminoadipate in the cytosol. L-aminoadipate-semialdehyde dehydrogenase (NADH) (EC 1.2.1.31), encoded by WP_089377853.1.
- H2O + NAD+ + 5-Oxopentanoate -> 2 H+ + NADH + Glutarate in the cytosol. Glutarate-semialdehyde:NAD+ oxidoreductase (EC 1.2.1.20), encoded by WP_089377571.1.
- ATP + CoA + Glutarate -> ADP + Phosphate + Glutaryl-CoA in the cytosol. Glutaryl-CoA synthetase (EC 6.2.1.6), encoded by WP_089377139.1.
- FAD + H+ + Glutaryl-CoA -> Crotonoyl-CoA + CO2 + FADH2 in the cytosol. Glutaryl-CoA dehydrogenase (citosol) (EC 1.3.99.7), encoded by WP_089377687.1.
- L-Lysine <-> D-Lysine in the cytosol. Lysine racemase (EC 5.1.1.9), no gene assigned.
- H+ + 2 Oxoadipate + Lipoamide -> CO2 + S-Glutaryldihydrolipoamide in the cytosol. 2 Oxoadipatelipoamde 2 oxidoreductase decarboxylating and acceptor succinylating (EC 1.2.4.2), encoded by WP_089378078.1.
- CoA + S-Glutaryldihydrolipoamide -> Dihydrolipoamide + Glutaryl-CoA in the cytosol. Glutaryl CoAdihydrolipoamide S succinyltransferase (EC 2.3.1.61), encoded by WP_089378079.1.

Genes: WP_089377853.1, WP_089378610.1, WP_089377139.1, WP_089378079.1, WP_089377687.1, WP_089378078.1, WP_089377571.1